Arfip1
Organism: Mus musculus (translated from human by orthology)
Identifier: E9QAY5

Regulation collected from pathway and interaction resources:
- Prkd1 (Serine/threonine-protein kinase D1) activates Arfip1 [HPRD, PhosphoSite, REACH, RLIMS-P, SIGNOR, iPTMnet, phosphoELM; PMID 25789876, 22981988, 23695357]
- Prkd2 (Serine/threonine-protein kinase D2) acts on Arfip1 [PhosphoSite; PMID 23695357]
- Binding partners, no direction known: Arf3 [BioGRID, HINT, HPRD, Lit-BM-17, SPIKE; PMID 10413101, 22981988, 9038142, 16713569]; Arfip2 [HINT, HuRI, IntAct; PMID 33961781, 35271311, 32296183]; Arl1 [HINT, IntAct; PMID 22981988, 35271311]